110505.10 (emmamglass/ProbioticsAndWomensHealth): Benzoate degradation
Organism: Mycobacterium heckeshornense
17 reactions and 65 genes.
The model file names no subsystems; reactions are grouped by the subsystem or pathway that their identifiers have in BiGG, VMH, KEGG or MetaCyc, so a group may be only a fragment of its pathway.
Gene identifiers with a prefix, such as mxe:MYXE_30340, appear to be sequence matches in KEGG and can belong to other species.

1. Protocatechuate:oxygen 3,4-oxidoreductase (decyclizing), EC 1.13.11.3
   Protocatechuate + O2 -> 3-Carboxy-cis,cis-muconate + 2 H+  (cytosol)
   Genes: mxe:MYXE_30340 or mnv:MNVI_35270

2. (S)-3-Hydroxybutanoyl-CoA:NADP+ oxidoreductase, EC 1.1.1.157
   NADPH + H+ + Acetoacetyl-CoA <-> NADP + (S)-3-Hydroxybutyryl-CoA  (cytosol)
   Genes: mnv:MNVI_22710

3. 3-hydroxypimeloyl-CoA:NAD+ oxidoreductase, EC 1.1.1.259
   3-Hydroxypimelyl-CoA + NAD <-> 3-Ketopimelyl-CoA + NADH + H+  (cytosol)
   Genes: cbw:RR42_s3042 or mnv:MNVI_08950

4. dicarboxylate 3oxoacyl-coa thiolase (c7:0), EC 2.3.1.-
   CoA + 3-Ketopimelyl-CoA <-> Glutaryl-CoA + Acetyl-CoA  (cytosol)
   Genes: mxe:MYXE_07010 or mxe:MYXE_07780 or msa:Mycsm_04990 or mxe:MYXE_09880 or mxe:MYXE_10810 or mxe:MYXE_14500 or mdu:MDUV_19500 or mxe:MYXE_32120

5. pimeloyl-CoA:NAD+ oxidoreductase, EC 1.3.1.62
   NAD + Pimeloyl-CoA <-> 6-Carboxyhex-2-enoyl-CoA + NADH + H+  (cytosol)
   Genes: adn:Alide_3276 or rme:Rmet_5530 or adk:Alide2_1171

6. 2-Hydroxy-4-oxobutane-1,2,4-tricarboxylate 2,3-hydro-lyase, EC 4.2.1.83
   4-Carboxy-4-hydroxy-2-oxoadipate <-> 4-Oxalomesaconate + H2O  (cytosol)
   Genes: pse:NH8B_3548 or sti:Sthe_2849 or gct:GC56T3_2841

7. benzoate 1,2-dioxygenase, EC 1.14.12.10
   NADH + O2 + H+ + Benzoate -> cis-1,2-dihydroxybenzoate + NAD  (cytosol)
   Genes: rhz:RHPLAN_32520 or bge:BC1002_5951 or rhb:NY08_2277 or bph:Bphy_6093

8. rxn03898, EC 1.14.12.10
   NADPH + O2 + H+ + Benzoate -> NADP + cis-1,2-dihydroxybenzoate  (cytosol)
   Genes: rhz:RHPLAN_32520 or bge:BC1002_5951 or rhb:NY08_2277 or bph:Bphy_6093

9. rxn03864, EC 1.1.1.-
   2-Hydroxycyclohexane-1-carboxyl-CoA + NAD -> 2-Oxocyclohexane-1-carbonyl-CoA + NADH + H+  (cytosol)
   Genes: msal:DSM43276_01244 or msd:MYSTI_04826 or ssan:NX02_14900 or mcb:Mycch_5917 or pkc:PKB_4310 or mxe:MYXE_44160 or mche:BB28_06810 or aaa:Acav_2076 or vin:AKJ08_2639 or mmc:Mmcs_3711 or mxe:MYXE_11090 or sphd:HY78_26210 or mnv:MNVI_11910

10. 4-Carboxymuconolactone carboxy-lyase, EC 4.1.1.44
   4-Carboxymuconolactone + H+ -> 3-oxoadipate-enol-lactone + CO2  (cytosol)
   Genes: pfe:PSF113_3452 or req:REQ_33590 or mxe:MYXE_10750 or mxe:MYXE_06950 or gob:Gobs_1245 or roa:Pd630_LPD04717 or mxe:MYXE_12420 or srl:SOD_c45080 or afs:AFR_15740 or blas:BSY18_825 or mphl:MPHLCCUG_03778

11. 4-Carboxymethylbut-3-en-4-olide enol-lactonohydrolase, EC 3.1.1.24
   3-oxoadipate-enol-lactone + H2O <-> 3-Oxoadipate + H+  (cytosol)
   Genes: req:REQ_33590 or hhy:Halhy_5648 or mmar:MODMU_2477 or mjl:Mjls_1401 or pdx:Psed_5053 or apac:S7S_16990 or fri:FraEuI1c_2561

12. rxn03896, EC 6.2.1.-
   Hexahydrobenzoic acid + ATP + CoA -> Cyclohexane-1-carboxyl-CoA + PPi + AMP + H+  (cytosol)
   Genes: gor:KTR9_2784 or sphp:LH20_19430 or paut:Pdca_29220 or mmal:CKJ54_09140 or mxe:MYXE_48190 or mxe:MYXE_08500

13. 2-Hydroxymuconate-Semialdehyde Formylhydrolase, EC 3.7.1.9
   2-Hydroxymuconic semialdehyde + H2O -> Formate + H+ + Oxopent-4-enoate  (cytosol)
   Genes: mid:MIP_01280 or fla:SY85_23985 or gag:Glaag_0079

14. 4-oxalocrotonate tautomerase, EC 5.3.2.-, 5.3.2.6
   2-Hydroxymuconate <-> 4-Oxalocrotonate  (cytosol)
   Genes: bic:LMTR13_05180

15. 2-Carboxy-2,5-dihydro-5-oxofuran-2-acetate lyase (decyclizing), EC 5.5.1.2
   4-Carboxymuconolactone -> H+ + 3-Carboxy-cis,cis-muconate  (cytosol)
   Genes: mxe:MYXE_30330

16. 4-Hydroxy-4-Methyl-2-Oxoglutarate Pyruvate-Lyase (Pyruvate-Forming), EC 4.1.3.17
   Parapyruvate <-> 2 Pyruvate  (cytosol)
   Genes: cti:RALTA_B1945

17. 4-Carboxy-4-Hydroxy-2-Oxoadipate Oxaloacetate-Lyase (Pyruvate-Forming), EC 4.1.3.17
   4-Carboxy-4-hydroxy-2-oxoadipate <-> Pyruvate + Oxaloacetate  (cytosol)
   Genes: cti:RALTA_B1945

Genes: mxe:MYXE_30340, mnv:MNVI_35270, mnv:MNVI_22710, cbw:RR42_s3042, mnv:MNVI_08950, mxe:MYXE_07010, mxe:MYXE_07780, msa:Mycsm_04990, mxe:MYXE_09880, mxe:MYXE_10810, mxe:MYXE_14500, mdu:MDUV_19500, mxe:MYXE_32120, adn:Alide_3276, rme:Rmet_5530, adk:Alide2_1171, pse:NH8B_3548, sti:Sthe_2849, gct:GC56T3_2841, rhz:RHPLAN_32520, bge:BC1002_5951, rhb:NY08_2277, bph:Bphy_6093, msal:DSM43276_01244, msd:MYSTI_04826, ssan:NX02_14900, mcb:Mycch_5917, pkc:PKB_4310, mxe:MYXE_44160, mche:BB28_06810, aaa:Acav_2076, vin:AKJ08_2639, mmc:Mmcs_3711, mxe:MYXE_11090, sphd:HY78_26210, mnv:MNVI_11910, pfe:PSF113_3452, req:REQ_33590, mxe:MYXE_10750, mxe:MYXE_06950, gob:Gobs_1245, roa:Pd630_LPD04717, mxe:MYXE_12420, srl:SOD_c45080, afs:AFR_15740, blas:BSY18_825, mphl:MPHLCCUG_03778, hhy:Halhy_5648, mmar:MODMU_2477, mjl:Mjls_1401, pdx:Psed_5053, apac:S7S_16990, fri:FraEuI1c_2561, gor:KTR9_2784, sphp:LH20_19430, paut:Pdca_29220, mmal:CKJ54_09140, mxe:MYXE_48190, mxe:MYXE_08500, mid:MIP_01280, fla:SY85_23985, gag:Glaag_0079, bic:LMTR13_05180, mxe:MYXE_30330, cti:RALTA_B1945